Organism: Arabidopsis thaliana
Source: PlantRegMap
Method: promoter motif matches that lie in conserved elements or pass the FunTFBS conservation filter

Targets with a functional binding site (FunTFBS) (47):
UXS5, AT5G46530, HDG7, AT2G29040, AT1G27990, ORP3B, AT1G09170, ICK1, AT5G62970, CRF5, CYP86C3, CPK25, AT3G47660, GSTU23, HAC2, AT1G65110, SYP112, CCD7, CNGC16, LOG5, AT4G33970, AT5G22870, AT3G13900, LGT8, AT1G08790,
AT3G60328, CLE9, CRK36, PERK11, GSTF4, AT5G61090, AT5G17830, AT1G68850, AT1G23460, AT3G15860, AT3G60966, AT5G48690, ABCA3, AT5G26114, AT5G61950, AT3G45730, AT2G23060, AT3G56360, AOX1B, AT5G51840, PHOT1, AT5G11830

Targets with a motif in a conserved element (222):
ABC4, ABCA8, AFP2, AIRP2, ANAC087, APD2, APK2A, ARO3, AT1G02570, AT1G06330, AT1G06923, AT1G07120, AT1G10800, AT1G10810, AT1G16270, AT1G18960, AT1G21340, AT1G23520, AT1G24095, AT1G28281, AT1G29020, AT1G32928, AT1G36922, AT1G43600, AT1G48510,
AT1G49110, AT1G49390, AT1G51650, AT1G52450, AT1G54230, AT1G56150, AT1G61610, AT1G65130, AT1G65140, AT1G65342, AT1G69630, AT1G73340, AT1G75580, AT1G79910, AT2G03250, AT2G07360, AT2G07676, AT2G19410, AT2G19630, AT2G20970, AT2G21380, AT2G21760, AT2G21980, AT2G29780, AT2G33855,
AT2G37150, AT2G37160, AT2G37660, AT2G38790, AT2G39630, AT2G42920, AT2G44930, AT2G48075, AT3G01190, AT3G02100, AT3G03320, AT3G03790, AT3G05741, AT3G10320, AT3G10680, AT3G12540, AT3G15960, AT3G16710, AT3G18670, AT3G18700, AT3G19615, AT3G19620, AT3G24710, AT3G26580, AT3G44850,
AT3G46890, AT3G47180, AT3G48940, AT3G49310, AT3G50690, AT3G54520, AT3G57960, AT3G60410, AT3G63380, AT4G02870, AT4G04980, AT4G05494, AT4G07670, AT4G09130, AT4G12065, AT4G12590, AT4G14225, AT4G18230, AT4G18920, AT4G21570, AT4G24170, AT4G25090, AT4G25800, AT4G28460, AT4G29710,
AT4G31441, AT4G39050, AT4G39530, AT5G01460, AT5G02385, AT5G10660, AT5G13140, AT5G14890, AT5G14980, AT5G16930, AT5G18005, AT5G18015, AT5G18085, AT5G18661, AT5G23340, AT5G24879, AT5G24880, AT5G24940, AT5G25320, AT5G26100, AT5G27920, AT5G38610, AT5G38700, AT5G39230, AT5G39480,
AT5G40040, AT5G40070, AT5G40690, AT5G42092, AT5G49350, AT5G54375, AT5G55860, AT5G55980, ATLIG4, ATMG00970, ATMG01130, AtRZ-1c, BAG2, BGLU33, BON2, BOR5, CAM3, CLE10, CNGC15, COBL11, CRF3, CYCP4;1, CYP704B1, CYP86A8, CYP88A3,
DAZ2, DYT1, EC1.3, EDA5, EPR1, ERL2, EXPA12, FBH3, GEX1, GRP19, HA8, IAA18, IDD12, LBD31, LCAT3, LCR60, LOX6, LRX1, MIF3, MIR156h, MIR172d, MTM1, MYB45, NAC010, NAC103,
NAP7, NAT7, NF-YC12, NIC2, OEP6, OFP17, ORA47, ORP2A, OWL1, PAP1, PMT2, PP2C5, psbM, PTAC16, PTL, RAD23A, REV3, RGLG2, RLP55, ROPGEF10, ROPGEF8, RPA1A, rps4, RR17, SAUR24,
SCE1, SEC, SIR, SK6, SNF7.1, SOT12, SPPL2, SPPL5, SPT, SRO5, SS4, SSL1, SUS1, TH1, TOC33, TPR13, TRFL8, TTL4, UGLYAH, UMAMIT20, WRKY48, ZYP1a

Regulon: CUC3 targets
Transcription factor gene: AT1G76420
Family: NAC
Product: NAC (No Apical Meristem) domain transcriptional regulator superfamily protein
